# Mucin type O-glycan biosynthesis - Spermophilus citellus (European ground squirrel)
KEGG pathway scil00512
Organism: Spermophilus citellus (European ground squirrel)
The steps and any description are KEGG's general ones. This genome's genes are matched to them by orthology.
Only part of this genome's gene assignments is listed here.
Class: Metabolism > Glycan biosynthesis and metabolism

O-glycan biosynthesis, mucin type core (module M00056, partly present)
(1) [Protein]-L-serine + UDP-N-acetyl-D-galactosamine => Tn antigen. UDP-N-acetyl-D-galactosamine + [Protein]-L-serine <=> UDP + Tn antigen (R05907, EC 2.4.1.41). Catalysed by polypeptide N-acetylgalactosaminyltransferase: GALNT18 (308632130).
(2) Tn antigen => Thomsen-Friedenreich antigen. UDP-D-galactose + Tn antigen <=> UDP + Thomsen-Friedenreich antigen (R05908, EC 2.4.1.122). Catalysed by glycoprotein-N-acetylgalactosamine 3-beta-galactosyltransferase: C1GALT1 (308644856).
(3) Thomsen-Friedenreich antigen => (Gal)1 (GalNAc)1 (GlcNAc)1 (Ser/Thr)1. UDP-N-acetyl-D-glucosamine + Thomsen-Friedenreich antigen <=> UDP + G00025 (R05912, EC 2.4.1.102). Catalysed by N-acetylglucosaminyltransferase 3, mucin type: GCNT3 (308648090); beta-1,6-N-acetylglucosaminyltransferase 4: GCNT4 (308646720).
(4) From the product of step 1: Tn antigen => (GalNAc)1 (GlcNAc)1 (Ser/Thr)1. Reaction R05909.
(5) (GalNAc)1 (GlcNAc)1 (Ser/Thr)1 => (GalNAc)1 (GlcNAc)2 (Ser/Thr)1. UDP-N-acetyl-D-glucosamine + G00028 <=> UDP + G00029 (R05915, EC 2.4.1.148). Catalysed by N-acetylglucosaminyltransferase 3, mucin type: GCNT3.
(6) From the product of step 1: Tn antigen => (GalNAc)1 (GlcNAc)1 (Ser/Thr)1. Reaction R05910.

Further reactions
- Sialyl T antigen => (Gal)1 (GalNAc)1 (Neu5Ac)2 (Ser/Thr)1. CMP-N-acetylneuraminate + Sialyl T antigen <=> CMP + G00027 (R05914, EC 2.4.3.7). Catalysed by N-acetylgalactosaminide alpha-2,6-sialyltransferase (sialyltransferase 7D): ST6GALNAC4 (308642503).
- (GalNAc)1 (GlcNAc)1 (Ser/Thr)1 => (Gal)1 (GalNAc)1 (GlcNAc)1 (Ser/Thr)1. UDP-D-galactose + G00031 <=> UDP + G00032 (R07628, EC 2.4.1.-). Catalysed by beta-1,4-galactosyltransferase 5: B4GALT5 (308648417).
